N(7)-methylguanine-tRNA biosynthesis in Mycoplana dimorpha

Class: tRNA modification. Proteins placed by automatic annotation (unreviewed entries).

Member: tRNA (guanine(46)-N(7))-methyltransferase (EC 2.1.1.33). Genes: trmB (C7449_102423, A0A2T5BEY3)
  guanosine(46) in tRNA + S-adenosyl-L-methionine = N(7)-methylguanosine(46) in tRNA + S-adenosyl-L-homocysteine [RHEA:42708]
